EMBL GEMs Rhodoblastus acidophilus DSM 137: Lipopolysaccharide Biosynthesis / Recycling
Organism: Rhodoblastus acidophilus DSM 137
39 reactions and 21 genes.
The model file names no subsystems; reactions are grouped by the subsystem or pathway that their identifiers have in BiGG, VMH, KEGG or MetaCyc, so a group may be only a fragment of its pathway.

1. 3-deoxy -D-manno-octulosonic -acid 8-phosphate synthase, EC 2.5.1.55
   D-Arabinose 5-phosphate + H2O + Phosphoenolpyruvate → 3-Deoxy-D-manno-octulosonate 8-phosphate + Phosphate  (cytosol)
   Genes: WP_088518881.1

2. 3-deoxy-manno-octulosonate-8-phosphatase, EC 3.1.3.45
   H2O + 3-Deoxy-D-manno-octulosonate 8-phosphate → 3-Deoxy-D-manno-2-octulosonate + Phosphate  (cytosol)

3. 3-deoxy-manno-octulosonate cytidylyltransferase, EC 2.7.7.38
   CTP + 3-Deoxy-D-manno-2-octulosonate → CMP-3-deoxy-D-manno-octulosonate + Diphosphate  (cytosol)
   Genes: WP_088520802.1

4. 3-deoxy-D-manno-octulosonic acid transferase, EC 2.4.99.12
   CMP-3-deoxy-D-manno-octulosonate + 2,3,2'3'-Tetrakis(beta-hydroxymyristoyl)-D-glucosaminyl-1,6-beta-D-glucosamine 1,4'-bisphosphate → CMP + H+ + KDO-lipid IV(A)  (cytosol)
   Genes: WP_088519528.1

5. 3-deoxy-D-manno-octulosonic acid transferase, EC 2.4.99.13
   CMP-3-deoxy-D-manno-octulosonate + KDO-lipid IV(A) → CMP + H+ + KDO(2)-lipid IV(A)  (cytosol)
   Genes: WP_088519528.1

6. 3-deoxy-D-manno-octulosonic acid transferase (glucosediaminyl)
   CMP-3-deoxy-D-manno-octulosonate + KDO-lipid IV(A) (glucosediaminyl) → CMP + H+ + KDO(2)-lipid IV(A) (glucosediaminyl)  (cytosol)

7. Endotoxin Synthesis (lauroyl transferase) (glucosediaminyl)
   Dodecanoyl-ACP (n-C12:0ACP) + KDO(2)-lipid IV(A) (glucosediaminyl) → Acyl carrier protein + KDO(2)-lipid IV(A) with laurate (glucosediaminyl)  (cytosol)

8. UDP-N-acetylglucosamine acyltransferase, EC 2.3.1.129
   (R)-3-Hydroxytetradecanoyl-[acyl-carrier protein] + UDP-N-acetyl-D-glucosamine ⇌ Acyl carrier protein + UDP-3-O-(3-hydroxytetradecanoyl)-N-acetylglucosamine  (cytosol)
   Genes: WP_088520531.1 or (WP_088520531.1 and WP_088520584.1)

9. UDP-2-N-acetylglucose-2,3-diamine acyltransferase
   (R)-3-Hydroxytetradecanoyl-[acyl-carrier protein] + UDP-2-N-acetylglucose-2,3-diamine ⇌ Acyl carrier protein + H+ + UDP-3-N-(3-hydroxytetradecanoyl)-2-N-acetylglucosediamine  (cytosol)

10. UDP-3-N-2-N-acetylglucosediamine deacetylase
   H2O + UDP-3-N-(3-hydroxytetradecanoyl)-2-N-acetylglucosediamine → Acetate + UDP-3-N-(3-hydroxytetradecanoyl)-glucose-2,3-diamine  (cytosol)

11. UDP-3-N-(3-hydroxymyristoyl)glucosediamine 2-N-acyltransferase
   (R)-3-Hydroxytetradecanoyl-[acyl-carrier protein] + UDP-3-N-(3-hydroxytetradecanoyl)-glucose-2,3-diamine → Acyl carrier protein + H+ + UDP-2,3-bis(3-hydroxytetradecanoyl)glucosediamine  (cytosol)
   Genes: WP_088520529.1

12. Lipid A disaccaride synthase (glucosediaminyl)
   2,3-Bis(3-hydroxytetradecanoyl)-beta-D-glucosediamine 1-phosphate + UDP-2,3-bis(3-hydroxytetradecanoyl)glucosediamine → H+ + UDP + Lipid A Disaccharide (glucosediaminyl)  (cytosol)
   Genes: WP_088520533.1

13. Tetraacyldisaccharide 4'kinase (glucosediaminyl)
   ATP + Lipid A Disaccharide (glucosediaminyl) → ADP + H+ + 2,3,2'3'-Tetrakis(beta-hydroxymyristoyl)-D-glucosaminyl-1,6-beta-D-glucosediaminyl 1,4'-bisphosphate  (cytosol)
   Genes: WP_088519269.1

14. 3-deoxy-D-manno-octulosonic acid transferase (glucosediaminyl)
   CMP-3-deoxy-D-manno-octulosonate + 2,3,2'3'-Tetrakis(beta-hydroxymyristoyl)-D-glucosaminyl-1,6-beta-D-glucosediaminyl 1,4'-bisphosphate → CMP + H+ + KDO-lipid IV(A) (glucosediaminyl)  (cytosol)

15. UDP-N-2,N-3-di-(3-hydroxyacyl)glucosediamine pyrophosphatase
   H2O + UDP-2,3-bis(3-hydroxytetradecanoyl)glucosediamine → 2 H+ + UMP + 2,3-Bis(3-hydroxytetradecanoyl)-beta-D-glucosediamine 1-phosphate  (cytosol)
   Genes: WP_088520605.1

16. UDP-3-O-acetylglucosamine deacetylase, EC 3.5.1.108
   H2O + UDP-3-O-(3-hydroxytetradecanoyl)-N-acetylglucosamine → Acetate + UDP-3-O-(3-hydroxytetradecanoyl)-D-glucosamine  (cytosol)
   Genes: WP_088519505.1

17. UDP-3-O-(3-hydroxymyristoyl)glucosamine acyltransferase, EC 2.3.1.191
   (R)-3-Hydroxytetradecanoyl-[acyl-carrier protein] + UDP-3-O-(3-hydroxytetradecanoyl)-D-glucosamine → Acyl carrier protein + H+ + UDP-2,3-bis(3-hydroxytetradecanoyl)glucosamine  (cytosol)
   Genes: WP_088520529.1

18. Lipid A disaccaride synthase, EC 2.4.1.182
   2,3-Bis(3-hydroxytetradecanoyl)-beta-D-glucosaminyl 1-phosphate + UDP-2,3-bis(3-hydroxytetradecanoyl)glucosamine → H+ + Lipid A Disaccharide + UDP  (cytosol)
   Genes: WP_088520533.1

19. Tetraacyldisaccharide 4'kinase, EC 2.7.1.130
   ATP + Lipid A Disaccharide → ADP + H+ + 2,3,2'3'-Tetrakis(beta-hydroxymyristoyl)-D-glucosaminyl-1,6-beta-D-glucosamine 1,4'-bisphosphate  (cytosol)
   Genes: WP_088519269.1

20. UDP-sugar hydrolase, EC 3.6.1.54
   H2O + UDP-2,3-bis(3-hydroxytetradecanoyl)glucosamine → 2 H+ + 2,3-Bis(3-hydroxytetradecanoyl)-beta-D-glucosaminyl 1-phosphate + UMP  (cytosol)
   Genes: WP_088520605.1

21. Endotoxin Synthesis (myristoyl transferase) (glucosediaminyl)
   Myristoyl-ACP (n-C14:0ACP) + KDO(2)-lipid IV(A) with laurate (glucosediaminyl) → Acyl carrier protein + KDO(2)-lipid (A) (glucosediaminyl)  (cytosol)

22. Heptosyltransferase I (LPS core synthesis) (glucosediaminyl)
   ADP-L-glycero-D-manno-heptose + KDO(2)-lipid (A) (glucosediaminyl) → ADP + H+ + Heptosyl-kdo2-lipidA (glucosediaminyl)  (cytosol)

23. Heptosyltransferase II (LPS core synthesis) (glucosediaminyl)
   ADP-L-glycero-D-manno-heptose + Heptosyl-kdo2-lipidA (glucosediaminyl) → ADP + H+ + Heptosyl-heptosyl-kdo2-lipidA (glucosediaminyl)  (cytosol)
   Genes: WP_088519033.1

24. Glucosyltransferase (LPS core synthesis) (glucosediamine) (glucosyl-(1->4Hep1)-heptosyl-(1->3)-heptosyl-(1->5)-kdo2-lipidA)
   UDPglucose + Heptosyl-heptosyl-kdo2-lipidA (glucosediaminyl) → H+ + UDP + Glucosyl-heptosyl-heptosyl-kdo2-lipidA (glucosediamine)  (cytosol)
   Genes: WP_088518926.1

25. Heptosyltransferase (LPS core synthesis) (glucosediamine) (heptosyl-(1->3Hep2)-glucosyl-(1->4Hep1)-heptosyl-(1->3)-heptosyl-(1->5)-kdo2-lipidA)
   ADP-L-glycero-D-manno-heptose + Glucosyl-heptosyl-heptosyl-kdo2-lipidA (glucosediamine) → ADP + H+ + Heptosyl-glucosyl-heptosyl-heptosyl-kdo2-lipidA (glucosediamine)  (cytosol)

26. Geobacter metallireucens modelified lipid A transport via ABC system (periplasm)
   ATP [cytosol] + H2O [cytosol] + Heptosyl-glucosyl-heptosyl-heptosyl-kdo2-lipidA (glucosediamine) [cytosol] → ADP [cytosol] + H+ [cytosol] + Phosphate [cytosol] + Heptosyl-glucosyl-heptosyl-heptosyl-kdo2-lipidA (glucosediamine) [periplasm]
   Genes: WP_088520463.1

27. 4-amino-4-deoxy-L-arabinotransferase (LPS lipid A modification, periplasmic face of membrane))
   Undecaprenyl phosphate-4-amino-4-deoxy-L-arabinose + Heptosyl-glucosyl-heptosyl-heptosyl-kdo2-lipidA (glucosediamine) → Undecaprenyl phosphate + 4-Amino-4-deoxy-L-arabinose modified core oligosaccharide lipid A (G. metallireducens, variant 2)  (periplasm)
   Genes: WP_088519647.1

28. G. metallireducens core lipid A transport via ABC system (periplasm to extracellular)
   ATP [cytosol] + H2O [cytosol] + 4-Amino-4-deoxy-L-arabinose modified core oligosaccharide lipid A (G. metallireducens, variant 2) [periplasm] → ADP [cytosol] + H+ [cytosol] + Phosphate [cytosol] + 4-Amino-4-deoxy-L-arabinose modified core oligosaccharide lipid A (G. metallireducens, variant 2) [extracellular space]

29. Undecaprenyl phosphate transport (cytoplasm to periplasm)
   Undecaprenyl phosphate [periplasm] → Undecaprenyl phosphate [cytosol]

30. Sedoheptulose 7-phosphate isomerase, EC 5.3.1.28
   Sedoheptulose 7-phosphate → D-Glycero-D-manno-heptose 7-phosphate  (cytosol)
   Genes: WP_088518843.1

31. D-glycero-D-manno-heptose 7-phosphate kinase
   ATP + D-Glycero-D-manno-heptose 7-phosphate → ADP + D-Glycero-D-manno-heptose 1,7-bisphosphate + H+  (cytosol)
   Genes: WP_088519034.1

32. D-glycero-D-manno-heptose 1,7-bisphosphate phosphatase
   D-Glycero-D-manno-heptose 1,7-bisphosphate + H2O → D-Glycero-D-manno-heptose 1-phosphate + Phosphate  (cytosol)
   Genes: WP_088519502.1

33. D-glycero-D-manno-hepose 1-phosphate adenyltransferase, EC 2.7.7.70
   ATP + D-Glycero-D-manno-heptose 1-phosphate + H+ → ADP-D-glycero-D-manno-heptose + Diphosphate  (cytosol)
   Genes: WP_088519034.1

34. ADP-D-glycero-D-manno-heptose epimerase, EC 5.1.3.20
   ADP-D-glycero-D-manno-heptose → ADP-L-glycero-D-manno-heptose  (cytosol)
   Genes: WP_088519035.1

35. UDP-N-acetylglucosamine 3-dehydrogenase, NAD-dependent
   NAD+ + UDP-N-acetyl-D-glucosamine ⇌ H+ + NADH + UDP-2-acetamido-2-deoxy-alpha-D-ribo-hexopyranos-3-ulose  (cytosol)
   Genes: WP_088518637.1

36. UDP-2-acetamido-2-deoxy-alpha-D-ribo-hexopyranos-3-ulose 3-aminotransferase
   L-Glutamate + UDP-2-acetamido-2-deoxy-alpha-D-ribo-hexopyranos-3-ulose ⇌ 2-Oxoglutarate + UDP-2-N-acetylglucose-2,3-diamine  (cytosol)
   Genes: WP_088519337.1

37. UDP-4''-ketopentose:UDP-4-amino-4-deoxy-L-arabinose aminotransferase, EC 2.6.1.87
   L-Glutamate + UDP-4-keto-pyranose ⇌ 2-Oxoglutarate + Uridine 5''-diphospho-{beta}-4-deoxy-4-amino-L-arabinose  (cytosol)
   Genes: WP_088519339.1

38. UDP-glucuronate C-4'' decarboxylase, EC 1.1.1.305
   NAD+ + UDP-D-glucuronate → CO2 + NADH + UDP-4-keto-pyranose  (cytosol)

39. Transport (cytoplasm to periplasm)
   Undecaprenyl phosphate-4-amino-4-deoxy-L-arabinose [cytosol] → Undecaprenyl phosphate-4-amino-4-deoxy-L-arabinose [periplasm]